Organism: Chelonobacter oris. Proteins placed by automatic annotation (unreviewed entries).

Member: nitrite reductase (cytochrome; ammonia-forming) (EC 1.7.2.2). Genes: nrfA (OA57_09705, A0A0A3B8R3)
  6 Fe(III)-[cytochrome c] + NH4(+) + 2 H2O = 6 Fe(II)-[cytochrome c] + nitrite + 8 H(+) [RHEA:13089]

Pathway: nitrate reduction (assimilation) (nitrogen metabolism) in Chelonobacter oris.
